One subsystem of AGORA2 Lachnospiraceae nov ERR2230083, a genome-scale metabolic model of Lachnospiraceae nov ERR2230083, version 2.01: 13 reactions.
Reactions are grouped by the subsystem they have in other AGORA2 strains.

reaction | equation | compartment | EC | gene rule | PMID
Chorismate pyruvate lyase | chorismate -> 4-hydroxybenzoate + Pyruvate | cytoplasm | 4.1.3.40 | - | -
Hydroxybenzoate octaprenyltransferase | 4-hydroxybenzoate + all-trans-Octaprenyl diphosphate -> 3-Octaprenyl-4-hydroxybenzoate + Diphosphate | cytoplasm | 2.5.1.39 | - | -
Octaprenyl-hydroxybenzoate decarboxylase | 3-Octaprenyl-4-hydroxybenzoate + H+ -> 2-Octaprenylphenol + CO2 | cytoplasm | 4.1.1.- | - | -
2-Octaprenylphenol hydroxylase (anaerobic) | 2-Octaprenylphenol + 2 ATP + 3 H2O + NAD+ -> 2-Octaprenyl-6-hydroxyphenol + 2 ADP + 3 H+ + NADH + 2 phosphate | cytoplasm | - | - | -
2-octaprenyl-6-hydroxyphenol methylase | 2-Octaprenyl-6-hydroxyphenol + S-Adenosyl-L-methionine -> 2-Octaprenyl-6-methoxyphenol + S-Adenosyl-L-homocysteine + H+ | cytoplasm | 2.1.1.222, 2.1.1.64 | - | -
2-octaprenyl-6-methoxyphenol hydroxylase (anaerobic) | 2-Octaprenyl-6-methoxyphenol + 2 ATP + 3 H2O + NAD+ -> 2-Octaprenyl-6-methoxy-1,4-benzoquinol + 2 ADP + 3 H+ + NADH + 2 phosphate | cytoplasm | 1.14.13.- | - | -
2-Octaprenyl-6-methoxy-benzoquinol methylase | 2-Octaprenyl-6-methoxy-1,4-benzoquinol + S-Adenosyl-L-methionine -> 2-Octaprenyl-3-methyl-6-methoxy- 1,4-benzoquinol + S-Adenosyl-L-homocysteine + H+ | cytoplasm | 2.1.1.201 | - | -
2-Octaprenyl-3-methyl-6-methoxy-1,4-benzoquinol hydroxylase (anaerobic) | 2-Octaprenyl-3-methyl-6-methoxy- 1,4-benzoquinol + 2 ATP + 3 H2O + NAD+ -> 2-Octaprenyl-3-methyl-5-hydroxy-6-methoxy-1,4-benzoquinol + 2 ADP + 3 H+ + NADH + 2 phosphate | cytoplasm | 1.14.13.- | - | -
3-Dimethylubiquinonol 3-methyltransferase | 2-Octaprenyl-3-methyl-5-hydroxy-6-methoxy-1,4-benzoquinol + S-Adenosyl-L-methionine -> S-Adenosyl-L-homocysteine + H+ + Ubiquinol-8 | cytoplasm | 2.1.1.64 | - | -
S-adenosylmethione:2-demthylmenaquinone methyltransferase (menaquinone 7), reversed | S-Adenosyl-L-homocysteine + H+ + Menaquinone 7 -> 2-Demethylmenaquinone 7 + S-Adenosyl-L-methionine | cytoplasm | 2.1.1.163 | - | -
1,4-dihydroxy-2-naphthoate polyprenyltransferase | 2-Demethylmenaquinone 7 + CO2 + NADH + Diphosphate -> 1,4-Dihydroxy-2-naphthoate + all-trans-Heptaprenyl diphosphate + NAD+ | cytoplasm | 2.5.1.74 | - | -
1,4-dihydroxy-2-naphthoate octaprenyltransferase | 1,4-Dihydroxy-2-naphthoate + H+ + all-trans-Octaprenyl diphosphate -> 2-Demethylmenaquinol 8 + CO2 + Diphosphate | cytoplasm | 2.5.1.74 | - | -
S-adenosylmethione:2-demthylmenaquinole methyltransferase (menaquinone 8) | 2-Demethylmenaquinol 8 + S-Adenosyl-L-methionine -> S-Adenosyl-L-homocysteine + H+ + Menaquinol 8 | cytoplasm | 2.1.1.163 | - | -

Subsystem: Ubiquinone and other terpenoid-quinone biosynthesis